Pathway: Pyruvate metabolism - Alistipes communis
KEGG pathway acou00620
Organism: Alistipes communis (Prokaryotes > Bacteria > Bacteroidota > Alistipes)
The steps and any description are KEGG's general ones. This genome's genes are matched to them by orthology.
Class: Metabolism > Carbohydrate metabolism

## Pyruvate oxidation, pyruvate => acetyl-CoA (module M00307, complete in this genome)
(1) Pyruvate + Thiamin diphosphate => 2-(alpha-Hydroxyethyl)thiamine diphosphate. Reaction R00014. No gene is listed for this step.
(2) 2-(alpha-Hydroxyethyl)thiamine diphosphate + Enzyme N6-(lipoyl)lysine => [Dihydrolipoyllysine-residue acetyltransferase] S-acetyldihydrolipoyllysine + Thiamin diphosphate. Reaction R03270. No gene is listed for this step.
(3) [Dihydrolipoyllysine-residue acetyltransferase] S-acetyldihydrolipoyllysine <=> Acetyl-CoA + Enzyme N6-(dihydrolipoyl)lysine. Reaction R02569. No gene is listed for this step.
* Alternative to steps 1-3: Pyruvate => Acetyl-CoA. Pyruvate + CoA + NAD+ <=> Acetyl-CoA + CO2 + NADH + H+ (R00209, EC 1.2.1.104). Catalysed by dihydrolipoyl dehydrogenase: lpdA2 (A5CBH24_25070). Alternatively: 2 Reduced ferredoxin + Acetyl-CoA + CO2 + 2 H+ <=> 2 Oxidized ferredoxin + Pyruvate + CoA (R01196, EC 1.2.7.1, 1.2.7.11). Catalysed by 2-oxoglutarate/2-oxoacid ferredoxin oxidoreductase subunit alpha: A5CBH24_18230, A5CBH24_24440; 2-oxoglutarate/2-oxoacid ferredoxin oxidoreductase subunit beta: A5CBH24_18220, A5CBH24_24430; pyruvate-ferredoxin/flavodoxin oxidoreductase: A5CBH24_02550. Alternatively: Pyruvate + CoA + Oxidized flavodoxin <=> Acetyl-CoA + CO2 + Reduced flavodoxin (R10866, EC 1.2.8.1). Catalysed by pyruvate-ferredoxin/flavodoxin oxidoreductase: A5CBH24_02550.
(4) Enzyme N6-(dihydrolipoyl)lysine <=> Enzyme N6-(lipoyl)lysine. Enzyme N6-(dihydrolipoyl)lysine + NAD+ <=> Enzyme N6-(lipoyl)lysine + NADH + H+ (R07618, EC 1.8.1.4). Catalysed by dihydrolipoyl dehydrogenase: lpdA2.

## CAM (Crassulacean acid metabolism), light (module M00169, complete in this genome)
(1) (S)-Malate <=> Pyruvate + CO2. (S)-Malate + NADP+ <=> Pyruvate + CO2 + NADPH + H+ (R00216, EC 1.1.1.40). Catalysed by malate dehydrogenase (oxaloacetate-decarboxylating)(NADP+): A5CBH24_26240.
(2) Pyruvate <=> Phosphoenolpyruvate. ATP + Pyruvate + Orthophosphate <=> AMP + Phosphoenolpyruvate + Diphosphate (R00206, EC 2.7.9.1). Catalysed by pyruvate, orthophosphate dikinase: A5CBH24_02980.

## Further reactions
* Acetyl phosphate <=> Acetate. ATP + Acetate <=> ADP + Acetyl phosphate (R00315, EC 2.7.2.1). Catalysed by acetate kinase: ackA (A5CBH24_02200).
* Oxaloacetate <=> (S)-Malate. (S)-Malate + NAD+ <=> Oxaloacetate + NADH + H+ (R00342, EC 1.1.1.37). Catalysed by malate dehydrogenase: A5CBH24_13170.
* Phosphoenolpyruvate => Pyruvate. ATP + Pyruvate <=> ADP + Phosphoenolpyruvate (R00200, EC 2.7.1.40). Catalysed by pyruvate kinase: A5CBH24_02240.
* Pyruvate => Oxaloacetate. ATP + Pyruvate + HCO3- <=> ADP + Orthophosphate + Oxaloacetate (R00344, EC 6.4.1.1). Catalysed by pyruvate carboxylase subunit B: A5CBH24_22560.
* Acetyl-CoA => alpha-Isopropylmalate. alpha-Isopropylmalate + CoA <=> Acetyl-CoA + 3-Methyl-2-oxobutanoic acid + H2O (R01213, EC 2.3.3.13). Catalysed by 2-isopropylmalate synthase: leuA (A5CBH24_18210).
* (R)-Lactate <=> Pyruvate. (R)-Lactate + NAD+ <=> Pyruvate + NADH + H+ (R00704, EC 1.1.1.28). Catalysed by D-lactate dehydrogenase: A5CBH24_14030.
* Oxaloacetate <=> Phosphoenolpyruvate. ATP + Oxaloacetate <=> ADP + Phosphoenolpyruvate + CO2 (R00341, EC 4.1.1.49). Catalysed by phosphoenolpyruvate carboxykinase (ATP): pckA (A5CBH24_15100).
* Phosphoenolpyruvate => Pyruvate. Nucleoside triphosphate + Pyruvate <=> NDP + Phosphoenolpyruvate (R02320, EC 2.7.1.40). Catalysed by pyruvate kinase: A5CBH24_02240.
* Oxaloacetate => Pyruvate. Oxaloacetate + 2 Sodium cation <=> Pyruvate + CO2 + 2 Sodium cation (R12212, EC 7.2.4.2). Catalysed by carboxybiotin decarboxylase: A5CBH24_18300, A5CBH24_21360.
* (S)-Malate <=> Fumarate. (S)-Malate <=> Fumarate + H2O (R01082, EC 4.2.1.2). Catalysed by fumarate hydratase, class I: A5CBH24_15140.
* Acetaldehyde <=> Acetate. Acetaldehyde + NAD+ + H2O <=> Acetate + NADH + H+ (R00710, EC 1.2.1.3). Catalysed by aldehyde dehydrogenase (NAD+): A5CBH24_24920.
* (R)-S-Lactoylglutathione => (R)-Lactate. (R)-S-Lactoylglutathione + H2O <=> Glutathione + (R)-Lactate (R01736, EC 3.1.2.6). Catalysed by hydroxyacylglutathione hydrolase: A5CBH24_13430.
* (R)-S-Lactoylglutathione <=> Methylglyoxal. (R)-S-Lactoylglutathione <=> Glutathione + Methylglyoxal (R02530, EC 4.4.1.5). Catalysed by lactoylglutathione lyase: A5CBH24_08430, A5CBH24_24340.

## Compounds on the reference map, across all species
Pyruvate; Acetyl-CoA; Acetate; Oxaloacetate; Succinate; Formate; Thiamin diphosphate; Phosphoenolpyruvate; Malonyl-CoA; Acetaldehyde; Fumarate; (S)-Malate; (S)-Lactate; Acetyl phosphate; (R)-Lactate; Acetoacetyl-CoA; (S)-Lactaldehyde; Ethanol; Methylglyoxal; (R)-Lactaldehyde; (R)-2-Hydroxybutane-1,2,4-tricarboxylate; (R)-2-Ethylmalate; alpha-Isopropylmalate; Acetylenedicarboxylate; (R)-S-Lactoylglutathione; 2-Hydroxyethylenedicarboxylate; 2-(alpha-Hydroxyethyl)thiamine diphosphate; Acetyl adenylate; 2-Propylmalate; Enzyme N6-(lipoyl)lysine; Enzyme N6-(dihydrolipoyl)lysine; [Dihydrolipoyllysine-residue acetyltransferase] S-acetyldihydrolipoyllysine

## Modules complete in this genome
* Pyruvate oxidation, pyruvate => acetyl-CoA (M00307)
* CAM (Crassulacean acid metabolism), light (M00169)

## Related pathways
* Glycolysis / Gluconeogenesis; Citrate cycle (TCA cycle); Fatty acid biosynthesis; Alanine, aspartate and glutamate metabolism; Glycine, serine and threonine metabolism; Valine, leucine and isoleucine biosynthesis; Lysine biosynthesis; Glyoxylate and dicarboxylate metabolism; Propanoate metabolism; Butanoate metabolism; Nicotinate and nicotinamide metabolism
